Organism: Ceratophyllum demersum
Source: MapMan bin assignment (PLAZA 5.0)

Genes assigned to this bin (5):
CDE09G0182, CDE07G1750, CDE02G3564, CDE10G0606, CDE10G0312

MapMan bin: Photosynthesis > CAM/C4 photosynthesis > phosphoenolpyruvate (PEP) carboxylase activity > PEP carboxylase
Identifier: 1.4.1.1
Parent bin: Photosynthesis > CAM/C4 photosynthesis > phosphoenolpyruvate (PEP) carboxylase activity
